Organism: Streptomyces collinus Tu 365. Proteins placed by automatic annotation (unreviewed entries).

Other members. Genes: B446_20990 (S5VSR8)

Pathway: acetoin degradation (ketone degradation) in Streptomyces collinus Tu 365.
